# Redox homeostasis > thiol-based redox regulation > thioredoxin activities > atypical thioredoxin (ACHT)

Organism: Oryza alta
Source: MapMan bin assignment (PLAZA 5.0)

Genes assigned to this bin (8):
- GWHGAZTO022314
- GWHGAZTO082229
- GWHGAZTO081256
- GWHGAZTO093105
- GWHGAZTO073993
- GWHGAZTO023817
- GWHGAZTO000685
- GWHGAZTO033185

Identifier: 10.4.3.5
Parent bin: Redox homeostasis > thiol-based redox regulation > thioredoxin activities
